One subsystem of EMBL GEMs Fructobacillus ficulneus JCM 12225, a genome-scale metabolic model of Fructobacillus ficulneus JCM 12225: 3 reactions and 1 gene.
The model file names no subsystems; reactions are grouped by the subsystem or pathway that their identifiers have in BiGG, VMH, KEGG or MetaCyc, so a group may be only a fragment of its pathway.

- L-Homoserine + NAD+ <-> L-Aspartate 4-semialdehyde + H+ + NADH in the cytosol. HSDx (EC 1.1.1.3), no gene assigned.
- L-Allo-threonine -> Acetaldehyde + Glycine in the cytosol. L-allo-Threonine Aldolase (EC 4.1.2.5), encoded by WP_061993694.1.
- L-Threonine -> Acetaldehyde + Glycine in the cytosol. Threonine aldolase (EC 4.1.2.5), encoded by WP_061993694.1.

Subsystem: Glycine, serine, alanine, and threonine metabolism